Pyruvate fermentation to lactate in Paenibacillus baekrokdamisoli

Class: Fermentation. Proteins placed by automatic annotation (unreviewed entries).

Sub-pathway: (S)-lactate from pyruvate
Step 1 of 1: L-lactate dehydrogenase (EC 1.1.1.27). Genes: ldh1 (Back11_54730, A0A3G9JJ67)
  (S)-lactate + NAD(+) = pyruvate + NADH + H(+) [RHEA:23444]
